Pentose and glucuronate interconversion in Pelagibacterium luteolum

Class: Carbohydrate metabolism. Proteins placed by automatic annotation (unreviewed entries).

Member: glucuronate isomerase (EC 5.3.1.12). Genes: SAMN04487974_101162 (A0A1G7RXQ6)
  D-glucuronate = D-fructuronate [RHEA:13049]
Member: mannonate dehydratase (EC 4.2.1.8). Genes: uxuA (SAMN04487974_101161, A0A1G7RXN6), uxuA (SAMN04487974_101747, A0A1G7SUW4)
  D-mannonate = 2-dehydro-3-deoxy-D-gluconate + H2O [RHEA:20097]
